One subsystem of 2740517.4 (emmamglass/ProbioticsAndWomensHealth), a genome-scale metabolic model of Pseudomonas urethralis: 11 reactions and 22 genes.
The model file names no subsystems; reactions are grouped by the subsystem or pathway that their identifiers have in BiGG, VMH, KEGG or MetaCyc, so a group may be only a fragment of its pathway.
Gene identifiers with a prefix, such as stsi:A4E84_23110, appear to be sequence matches in KEGG and can belong to other species.

reaction | equation | compartment | EC | gene rule | PMID
2-Aminoadipic Aminotransferase | L-2-Aminoadipate + 2-Oxoglutarate <-> 2-Oxoadipate + L-Glutamate | cytosol | 2.6.1.39 | stsi:A4E84_23110 or kbs:EPA93_25850 or sti:Sthe_2225 or kbs:EPA93_02230 or ctm:Cabther_A1999 or dor:Desor_4581 or sus:Acid_0291 or pasa:BAOM_4979 | -
N-Succinyl-L-2,6-Diaminoheptanedioate:2-Oxoglutarate Amino-Transferase | 2-Oxoglutarate + N-Succinyl-L-2,6-diaminopimelate <-> N-Succinyl-L-2-amino-6-oxopimelate + L-Glutamate | cytosol | 2.6.1.17 | psv:PVLB_23380 or ppu:PP_1588 | -
Succinyl-Coa:2,3,4,5-Tetrahydropyridine-2,6-Dicarboxylate N-Succinyltransferase | H2O + Succinyl-CoA + tetrahydrodipicolinate <-> N-Succinyl-L-2-amino-6-oxopimelate + CoA | cytosol | 2.3.1.117 | ppw:PputW619_4089 or slau:SLA_1436 | -
N-Succinyl-LL-2,6-diaminoheptanedioate amidohydrolase | N-Succinyl-L-2,6-diaminopimelate + H2O <-> Succinate + LL-2,6-Diaminopimelate | cytosol | 3.5.1.18 | ppu:PP_1525 | -
Ll-Dap Aminotransferase | LL-2,6-Diaminopimelate + 2-Oxoglutarate -> tetrahydrodipicolinate + H2O + L-Glutamate + H+ | cytosol | 2.6.1.83 | ncn:BZZ01_00930 | -
(S)-2,3,4,5-tetrahydropyridine-2,6-dicarboxylate:NAD(P)+ oxidoreductase | NAD + tetrahydrodipicolinate <-> Dihydrodipicolinate + NADH + H+ | cytosol | 1.3.1.26 | ppu:PP_4725 | -
(S)-2,3,4,5-tetrahydropyridine-2,6-dicarboxylate:NAD(P)+ oxidoreductase | NADP + tetrahydrodipicolinate <-> NADPH + H+ + Dihydrodipicolinate | cytosol | 1.3.1.26 | ppu:PP_4725 | -
DAPE | LL-2,6-Diaminopimelate <-> meso-2,6-Diaminopimelate | cytosol | 5.1.1.7 | ppt:PPS_5082 | -
Udp-N-Acetylmuramoyl-L-Alanyl-D-Glutamate:(L)-Meso-2,6-Diaminoheptanedioate Gamma-Ligase (Adp-Forming) | meso-2,6-Diaminopimelate + UDP-N-acetylmuramoyl-L-alanyl-D-glutamate + ATP -> UDP-N-acetylmuramoyl-L-alanyl-D-gamma-glutamyl-meso-2-6-diaminopimelate + ADP + Phosphate + H+ | cytosol | 6.3.2.13 | ppuh:B479_21935 | -
UDP-N-acetylmuramoyl-L-alanyl-D-glutamyl-meso-2,6-diaminopimeloyl-D-alanyl-D-alanine synthetase | UDP-N-acetylmuramoyl-L-alanyl-D-gamma-glutamyl-meso-2-6-diaminopimelate + ATP + Ala-Ala <-> UDP-N-acetylmuramoyl-L-alanyl-D-glutamyl-6-carboxy-L-lysyl-D-alanyl- D-alanine + ADP + Phosphate + H+ | cytosol | 6.3.2.10, 6.3.2.15 | kim:G3T16_04170 or halk:CUU95_12670 or pmos:O165_028585 or hmo:HM1_1592 | -
DAP-decarboxylase | H+ + meso-2,6-Diaminopimelate -> CO2 + L-Lysine | cytosol | 4.1.1.20 | ppuh:B479_25680 | -

Subsystem: Lysine biosynthesis